Fatty acid biosynthesis in Rhodococcoides kyotonense

Class: Lipid metabolism. Proteins placed by automatic annotation (unreviewed entries).

Member: beta-ketoacyl-[acyl-carrier-protein] synthase III (EC 2.3.1.180). Genes: fabH (A3K89_09325, A0A177Y9V2), fabH (SAMN05421642_11215, A0A239L5G2)
  malonyl-[ACP] + acetyl-CoA + H(+) = 3-oxobutanoyl-[ACP] + CO2 + CoA [RHEA:12080]
Member: biotin carboxylase (EC 6.3.4.14). Genes: SAMN05421642_10232 (A0A239DVH4)
  N(6)-biotinyl-L-lysyl-[protein] + hydrogencarbonate + ATP = N(6)-carboxybiotinyl-L-lysyl-[protein] + ADP + phosphate + H(+) [RHEA:13501]
Other members. Genes: acpP (A3K89_00410, A0A177YP01), acpP (SAMN05421642_12319, A0A239MUM8)
